3,8-divinyl-chlorophyllide a biosynthesis I (aerobic, light-dependent)

Organism: Brassica oleracea var. oleracea
Source: Boleracea_oleraceaCyc enzyme list, placed on PMN pathways by enzyme name (computationally predicted pathway/genome database)

Reactions in order:
1. uroporphyrinogen-III + 4 H+ => coproporphyrinogen III + 4 CO2 (EC 4.1.1.37; UROGENDECARBOX-RXN)
   enzyme: uroporphyrinogen decarboxylase, encoded by Bo9g174500, Bo8g077620, Bo4g012640, Bo5g127600, Bo7g098730, Bo4g190240
2. coproporphyrinogen III + dioxygen + 2 H+ => protoporphyrinogen IX + 2 CO2 + 2 H2O (EC 1.3.3.3; RXN0-1461)
   enzyme: coproporphyrinogen III oxidase, encoded by Bo5g003900, Bo8g116050
3. protoporphyrinogen IX + 3 dioxygen => protoporphyrin IX + 3 hydrogen peroxide (EC 1.3.3.4; PROTOPORGENOXI-RXN)
   enzyme: protoporphyrinogen oxidase, encoded by Bo9g166070, Bo5g003060
4. ATP + protoporphyrin IX + Mg2+ + H2O => 3 H+ + Mg-protoporphyrin + phosphate + ADP (EC 6.6.1.1; RXN1F-20)
   enzyme: magnesium chelatase, encoded by Bo3g009280, Bo7g106010, Bo2g127510, Bo5g009050
5. S-adenosyl-L-methionine + Mg-protoporphyrin => S-adenosyl-L-homocysteine + magnesium-protoporphyrin IX 13-monomethyl ester (EC 2.1.1.11; RXN-MG-PROTOPORPHYRIN-METHYLESTER-SYN)
   enzyme: S-adenosyl-L-methionine:Mg-protoporphyrin IX methyltransferase, encoded by Bo1g039660, Bo7g109930
6. magnesium-protoporphyrin IX 13-monomethyl ester + dioxygen + NADPH + H+ => 131-hydroxy-magnesium-protoporphyrin IX 13-monomethyl ester + NADP+ + H2O (EC 1.14.13.81; RXN-5282)
   enzyme: magnesium-protoporphyrin-IX 13-monomethyl ester,NADPH:oxygen monooxygenase, encoded by Bo6g072440, Bo4g112650, Bo9g134850, Bo8g091280
7. 131-hydroxy-magnesium-protoporphyrin IX 13-monomethyl ester + NADPH + H+ + dioxygen => 131-oxo-magnesium-protoporphyrin IX 13-monomethyl ester + NADP+ + 2 H2O (EC 1.14.13.81; RXN-5283)
   enzyme: 131-hydroxy-magnesium-protoporphyrin IX 13-monomethyl ester 13-dehydrogenase, encoded by Bo6g072440, Bo4g112650, Bo9g134850, Bo8g091280
8. 131-oxo-magnesium-protoporphyrin IX 13-monomethyl ester + dioxygen + NADPH => 3,8-divinyl protochlorophyllide a + NADP+ + 2 H2O (EC 1.14.13.81; RXN-5284)
   enzyme: 131-oxo-magnesium-protoporphyrin IX 13-monomethyl ester dehydrogenase, encoded by Bo6g072440, Bo4g112650, Bo9g134850, Bo8g091280
9. 3,8-divinyl protochlorophyllide a + NADPH + H+ + hν => NADP+ + 3,8-divinyl chlorophyllide a (EC 1.3.1.33; RXN-5285)
   enzyme: 3,8-divinyl-protochlorophyllide oxidoreductase, encoded by Bo7g111430, Bo8g002560, Bo1g049340, Bo9g115140, Bo1g049350, Bo5g003990

Genes (26): Bo9g174500, Bo8g077620, Bo4g012640, Bo5g127600, Bo7g098730, Bo4g190240, Bo5g003900, Bo8g116050, Bo9g166070, Bo5g003060, Bo3g009280, Bo7g106010, Bo2g127510, Bo5g009050, Bo1g039660, Bo7g109930, Bo6g072440, Bo4g112650, Bo9g134850, Bo8g091280, Bo7g111430, Bo8g002560, Bo1g049340, Bo9g115140, Bo1g049350, Bo5g003990

Identifier: CHLOROPHYLL-SYN
Synonyms: light-dependent aerobic 3,8-divinyl-chlorophyllide a biosynthesis I; light-dependent aerobic chlorophyllide a biosynthesis I
Pathway class: Chlorophyllide a Biosynthesis
Linked pathways: chlorophyllide a -> chlorophyll a biosynthesis I; uroporphyrinogen-III -> tetrapyrrole biosynthesis I (from glutamate)
Evidence in the reference record: computational, experimental
References: PMID 1392602, 7889936, 20127142, 8616232

Summary (from the reference record of this pathway):
General Information: Chlorophyll is a green photosynthetic pigment found in photosynthetic plants, algae, and bacteria. Its name is derived from ancient Greek: chloros = green and phyllon = leaf. Chlorophyll absorbs mostly in the blue and, to a lesser extent, red portions of the electromagnetic spectrum, hence its intense green color. There are several variants of chlorophyll (for example, see chlorophyll cycle for the biosynthesis of chlorophyll b and bacteriochlorophyll a biosynthesis for the biosynthesis of bacteriochlorophyll a). T This pathway describes the formation of chlorophyllide a, an important intermediate in the biosynthesis of all chlorophylls. About This Pathway The biosynthetic pathway of chlorophylls begins with the condensation of eight molecules of 5-aminolevulinate (ALA, originating from L-glutamate) to uroporphyrinogen-III, the first cyclic tetrapyrrole (see tetrapyrrole biosynthesis I (from glutamate)). This compound is then sequentially converted to protoporphyrin IX, which is the branch-point intermediate to hemes and chlorophylls. The incorporation of Mg2+ into protoporphyrin IX occurs at the next step, resulting in the formation of Mg-protoporphyrin (MgP). A methyl transferase subsequently converts MgP into magnesium-protoporphyrin IX 13-monomethyl ester (MgPMME), which is the substrate for a cyclase reaction, involving molecular oxygen. The cyclase forms 3,8-divinyl protochlorophyllide a, an intermediate that contains a fifth ring (ring E), characteristic of all chlorophylls. Finally, a combined action by 3,8-divinyl protochlorophyllide a 8-vinyl-reductase (NADPH) and protochlorophyllide oxidoreductase results in the light-dependent formation of chlorophyllide a. This biosynthetic pathway, which occurs in all aerobic photosynthetic organisms, has been described through genetic analysis of bacterial mutants and in vitro reconstitution of individual reactions [PMID 9442890, 12242396, 14617630].
